NEURODEVELOPMENTAL DISORDER WITH MICROCEPHALY, HYPOTONIA, AND ABSENT LANGUAGE
Mus musculus, Rat Genome Database disease ontology annotations

Identifier: DOID:9002730
Synonyms: NEDMHAL
Parent terms: is a microcephaly; is a Neurodevelopmental Disorders; is a Muscle Hypotonia; is a language disorder
Evidence codes: ISO sequence orthology

Genes annotated directly (1):
- Psmb1 (proteasome (prosome, macropain) subunit, beta type 1): ISO from OMIM; ISO from ClinVar PMID:25741868
